Organism: Manihot esculenta
Source: MapMan bin assignment (MapMan store resource 540)

Genes assigned to this bin (2):
- LOC110616318 (protein argonaute 7)
- LOC110631348 (protein argonaute 7)

MapMan bin: RNA processing > mRNA silencing > transacting siRNA pathway > regulatory protein (AGO7)
Identifier: 16.5.1.6
Parent bin: RNA processing > mRNA silencing > transacting siRNA pathway
